Protein modification > glycosylation > O-linked glycosylation > serine/threonine O-linked glycosylation > O-fucosyltransferase (OFT1)
Glycine max, MapMan bin assignment (PLAZA 5.0)

Identifier: 18.1.2.2.3
Parent bin: Protein modification > glycosylation > O-linked glycosylation > serine/threonine O-linked glycosylation

Genes assigned to this bin (4):
LOC100785035, LOC100792558, LOC100798043, LOC100803660
